A KEGG organism pathway
Organism: Burkholderia glumae BGR1 (Prokaryotes > Bacteria > Betaproteobacteria > Burkholderia)
Derived from the reference map by orthology, which does not show that the pathway is active here.

[Interactions and regulation (reference wiring, genes placed by orthology)]
- bglu_1g22890 [fimA] group (bglu_1g22890 [fimA], bglu_1g22920 [fimA], bglu_2g01360 [fimA], bglu_2g01390 [fimA], bglu_2g08790 [fimA]) is linked to Heparin (relation type not given).
- bglu_1g32490 [fhaB] group (bglu_1g32490 [fhaB], bglu_2g08050 [fhaB], bglu_2g08070 [fhaB], bglu_2g17940 [fhaB]) is linked to Glycolipid (relation type not given).

[Genes]
- bglu_1g22890: putative fimbrial major protein [K07345]
- bglu_1g22920: fimbria adhesin protein [K07345]
- bglu_2g01360: Fimbrial protein [K07345]
- bglu_2g01390: P pilus assembly protein, pilin FimA [K07345]
- bglu_2g08790: type-1 fimbrial protein subunit A [K07345]
- bglu_1g22910: Putative fimbrial usher protein [K07347]
- bglu_2g01380: P pilus assembly protein porin PapC [K07347]
- bglu_2g08800: Fimbrial biogenesis outer membrane usher protein [K07347]
- bglu_1p0230: HlyD family type I secretion membrane fusion protein [K11003]
- bglu_1p0220: Type I secretion system ATPase [K11004]
- bglu_1p0240: Fis family transcriptional regulator [K12340]
- bglu_1g32490: filamentous hemagglutinin family outer membrane protein [K15125]
- bglu_2g08050: Adhesin HecA family protein [K15125]
- bglu_2g08070: AAdhesin HecA family protein [K15125]
- bglu_2g17940: Filamentous hemagglutinin [K15125]

Name of this pathway: Pertussis - Burkholderia glumae BGR1
KEGG pathway bgl05133
Class: Human Diseases > Infectious disease: bacterial
